MapMan bin: Lipid metabolism > fatty acid biosynthesis > plastidial fatty acid synthase (ptFAS) system > termination of fatty acid chains
Species: Utricularia gibba
Database: MapMan bin assignment (PLAZA 5.0)
Identifier: 5.1.4.7
Parent bin: Lipid metabolism > fatty acid biosynthesis > plastidial fatty acid synthase (ptFAS) system
Child terms with annotated genes: Lipid metabolism > fatty acid biosynthesis > plastidial fatty acid synthase (ptFAS) system > termination of fatty acid chains > oleoyl-ACP thioesterase (FATA) (2); Lipid metabolism > fatty acid biosynthesis > plastidial fatty acid synthase (ptFAS) system > termination of fatty acid chains > palmitoyl-ACP thioesterase (FATB) (4)

Lipid metabolism > fatty acid biosynthesis > plastidial fatty acid synthase (ptFAS) system > termination of fatty acid chains > oleoyl-ACP thioesterase (FATA) (2):
unitig_26.g9580, unitig_749.g13490

Lipid metabolism > fatty acid biosynthesis > plastidial fatty acid synthase (ptFAS) system > termination of fatty acid chains > palmitoyl-ACP thioesterase (FATB) (4):
unitig_37.g12648, unitig_46.g18394, unitig_746.g26582, unitig_748.g7153
